Model Exported from COBRA Toolbox (emilpaulitz/PCM): MetaCyc:sucrose biosynthesis I (from photosynthesis)
Organism: Adiantum capillus-veneris
7 reactions and 22 genes.

1. D-Fructose-1,6-bisphosphate 1-phosphohydrolase, EC 3.1.3.11
   H2O, water + Fructose 1,6-bisphosphate → Orthophosphate + 2 H+, proton + D-Fructose 6-phosphate  (chloroplast)
   Genes: HCEF1 or lcl_JABFUD020000011.1_prot_KAI5073597.1_769

2. D-glyceraldehyde-3-phosphate:NAD+ oxidoreductase (phosphorylating), EC 1.2.1.12, 1.2.1.59
   NAD+ + Orthophosphate + Glyceraldehyde 3-phosphate ⇌ NADH + H+, proton + 3-Phospho-D-glyceroyl phosphate  (chloroplast)
   Genes: LOC147463389

3. D-fructose-1,6-bisphosphate D-glyceraldehyde-3-phosphate-lyase (glycerone-phosphate-forming), EC 4.1.2.13
   Fructose 1,6-bisphosphate ⇌ 4 H+, proton + Dihydroxyacetone phosphate + Glyceraldehyde 3-phosphate  (chloroplast)
   Genes: LOC147445511 or LOC147438209 or LOC147436027 or lcl_JABFUD020000012.1_prot_KAI5072190.1_247 or lcl_JABFUD020000018.1_prot_KAI5066161.1_570

4. ATP:3-phospho-D-glycerate 1-phosphotransferase, EC 2.7.2.3
   Adenosine 5-triphosphate + 3-Phosphoglycerate ⇌ Adenosine 5-diphosphate + 3-Phospho-D-glyceroyl phosphate  (chloroplast)
   Genes: LOC147426550 or lcl_JABFUD020000024.1_prot_KAI5060236.1_498 or lcl_JABFUD020000025.1_prot_KAI5058986.1_79

5. alpha-D-Glucose 6-phosphate ketol-isomerase, EC 5.3.1.9
   alpha-D-Glucose 6-phosphate ⇌ D-Fructose 6-phosphate  (chloroplast)
   Genes: LOC147445166 or lcl_JABFUD020000005.1_prot_KAI5079828.1_799

6. UDP-glucose:D-fructose-6-phosphate 2-alpha-D-glucosyltransferase, EC 2.4.1.14
   UDP-Glucose + D-Fructose 6-phosphate → Uridine diphosphate + H+, proton + Sucrose 6'-phosphate  (chloroplast)
   Genes: Potri.018G124700 or Potri.018G025100 or Potri.006G064300 or Potri.017G057800 or Potri.013G095500 or Potri.001G317600
   Note: Evidence and GPR from Uniprot or BRENDA

7. sucrose-6F-phosphate phosphohydrolase, EC 3.1.3.24
   H2O, water + Sucrose 6'-phosphate → Orthophosphate + 2 H+, proton + Sucrose  (chloroplast)
   Genes: Potri.006G199800 or Potri.008G013300 or Potri.016G066100
   Note: Evidence and GPR from Uniprot or BRENDA

Genes: HCEF1, lcl_JABFUD020000011.1_prot_KAI5073597.1_769, LOC147463389, LOC147445511, LOC147438209, LOC147436027, lcl_JABFUD020000012.1_prot_KAI5072190.1_247, lcl_JABFUD020000018.1_prot_KAI5066161.1_570, LOC147426550, lcl_JABFUD020000024.1_prot_KAI5060236.1_498, lcl_JABFUD020000025.1_prot_KAI5058986.1_79, LOC147445166, lcl_JABFUD020000005.1_prot_KAI5079828.1_799, Potri.006G199800, Potri.008G013300, Potri.016G066100, Potri.018G124700, Potri.018G025100, Potri.006G064300, Potri.017G057800, Potri.013G095500, Potri.001G317600